Penicillin and cephalosporin biosynthesis in Vibrio sp. (strain Ex25)
Subsystem of Path2Models BMID000000141783, a genome-scale metabolic model of Vibrio sp. (strain Ex25). It holds 3 reactions and 4 genes.
The model assigns no subsystems; reactions are grouped by the KEGG pathway of their KEGG reaction, so a group may be only a fragment of its pathway. Arrows are two-way because the pipeline did not curate directions.

- H2O + penicillin <-> penicilloic acid in the intracellular. Penicillin hydrolase (EC 3.5.2.6), encoded by ampC or blaCARB.
- isopenicillin N(1-) + 2 H2O <-> N-[(5S)-5-ammonio-5-carboxylatopentanoyl]-L-cysteinyl-D-valinate + dioxygen in the intracellular. R04872 (EC 1.21.3.1), encoded by VEA_RS15910 or MetaCyc_GJJG_3240_MONOMER.
- 3 H(+) + 3 diphosphate(3-) + 3 AMP + N-[(5S)-5-ammonio-5-carboxylatopentanoyl]-L-cysteinyl-D-valinate <-> L-valine zwitterion + H2O + L-2-aminoadipate + 3 ATP + L-cysteine zwitterion in the intracellular. L-2-aminohexanedioate:L-cysteine:L-valine ligase (AMP-forming, valine-inverting) (EC 6.3.2.26), no gene assigned.